MapMan bin: hormone metabolism > auxin
Species: Physcomitrium patens
Database: MapMan bin assignment (MapMan 3, cosmoss V1.6)
Identifier: 17.2
Parent bin: hormone metabolism
Child terms with annotated genes: hormone metabolism > auxin > synthesis-degradation (2); hormone metabolism > auxin > signal transduction (45); hormone metabolism > auxin > induced-regulated-responsive-activated (83)

Genes assigned to this bin (6):
- Pp1s295_33V6.1
- Pp1s65_16V6.1
- Pp1s65_16V6.2
- Pp1s69_241V6.1
- Pp1s69_241V6.2
- Pp1s69_241V6.3

Further genes annotated to more specific terms (125):
- Pp1s309_8V6.1
- Pp1s339_29V6.1
- Pp1s57_136V6.1
- Pp1s8_187V6.1
- Pp1s323_82V6.1
- Pp1s291_22V6.5
- Pp1s291_22V6.1
- Pp1s228_6V6.1
- Pp1s137_148V6.2
- Pp1s47_212V6.1
- Pp1s51_161V6.1
- Pp1s277_48V6.1
- Pp1s46_296V6.1
- Pp1s310_2V6.1
- Pp1s421_5V6.1
- Pp1s44_325V6.1
- Pp1s76_78V6.1
- Pp1s4_222V6.1
- Pp1s126_130V6.1
- Pp1s75_119V6.2
- Pp1s257_73V6.5
- Pp1s381_1V6.1
- Pp1s291_22V6.3
- Pp1s63_91V6.1
- Pp1s63_91V6.2
- Pp1s31_210V6.1
- Pp1s305_19V6.1
- Pp1s291_22V6.6
- Pp1s11_83V6.1
- Pp1s23_265V6.1
- Pp1s452_6V6.1
- Pp1s143_38V6.1
- Pp1s100_134V6.1
- Pp1s67_243V6.2
- Pp1s316_61V6.1
- Pp1s9535_1V6.1
- Pp1s291_22V6.4
- Pp1s288_14V6.1
- Pp1s67_215V6.1
- Pp1s51_162V6.1
- Pp1s112_142V6.1
- Pp1s310_61V6.1
- Pp1s211_67V6.1
- Pp1s84_287V6.6
- Pp1s77_5V6.1
- Pp1s257_73V6.1
- Pp1s337_6V6.1
- Pp1s257_73V6.4
- Pp1s306_78V6.3
- Pp1s339_68V6.1
- Pp1s23_266V6.2
- Pp1s306_78V6.1
- Pp1s10_17V6.1
- Pp1s291_22V6.2
- Pp1s11_27V6.1
- Pp1s84_287V6.1
- Pp1s35_209V6.1
- Pp1s20_397V6.1
- Pp1s47_291V6.1
- Pp1s23_266V6.1
- Pp1s63_91V6.6
- Pp1s173_14V6.1
- Pp1s90_46V6.1
- Pp1s126_73V6.2
- Pp1s75_119V6.1
- Pp1s84_287V6.3
- Pp1s44_198V6.1
- Pp1s63_91V6.5
- Pp1s126_130V6.3
- Pp1s204_30V6.1
- Pp1s323_82V6.2
- Pp1s356_8V6.1
- Pp1s63_91V6.3
- Pp1s323_82V6.3
- Pp1s339_28V6.1
- Pp1s257_73V6.3
- Pp1s284_50V6.1
- Pp1s310_62V6.1
- Pp1s66_130V6.1
- Pp1s323_82V6.4
- Pp1s57_86V6.1
- Pp1s63_91V6.4
- Pp1s107_89V6.1
- Pp1s16_2V6.1
- Pp1s228_14V6.1
- Pp1s56_150V6.1
- Pp1s213_89V6.1
- Pp1s279_43V6.2
- Pp1s114_80V6.1
- Pp1s114_3V6.1
- Pp1s67_243V6.1
- Pp1s17_366V6.1
- Pp1s10_174V6.1
- Pp1s196_87V6.1
- Pp1s84_287V6.5
- Pp1s131_64V6.1
- Pp1s51_161V6.2
- Pp1s79_267V6.1
- Pp1s29_144V6.1
- Pp1s137_148V6.1
- Pp1s57_85V6.1
- Pp1s191_128V6.1
- Pp1s84_287V6.4
- Pp1s107_93V6.1
- Pp1s42_203V6.1
- Pp1s126_130V6.2
- Pp1s84_287V6.2
- Pp1s167_70V6.1
- Pp1s77_93V6.1
- Pp1s198_61V6.1
- Pp1s126_73V6.1
- Pp1s56_114V6.1
- Pp1s36_286V6.1
- Pp1s8029_1V6.1
- Pp1s25_316V6.1
- Pp1s51_161V6.3
- Pp1s215_43V6.1
- Pp1s257_73V6.2
- Pp1s126_74V6.1
- Pp1s306_78V6.2
- Pp1s18_186V6.1
- Pp1s32_43V6.1
- Pp1s305_25V6.1
- Pp1s4_223V6.1
- Pp1s279_43V6.1
